A KEGG organism pathway
Organism: Paracoccus denitrificans (Prokaryotes > Bacteria > Alphaproteobacteria > Paracoccus)
The steps and any description are KEGG's general ones. This genome's genes are matched to them by orthology.

Reactions
L-Glutamate => L-Glutamyl 5-phosphate. ATP + L-Glutamate <=> ADP + L-Glutamyl 5-phosphate (R00239, EC 2.7.2.11). Catalysed by glutamate 5-kinase: Pden_4055.
L-Glutamyl 5-phosphate => L-Glutamate 5-semialdehyde. L-Glutamate 5-semialdehyde + Orthophosphate + NADP+ <=> L-Glutamyl 5-phosphate + NADPH + H+ (R03313, EC 1.2.1.41). Catalysed by glutamate-5-semialdehyde dehydrogenase: Pden_4503.

The pathway described above: Carbapenem biosynthesis - Paracoccus denitrificans
KEGG pathway pde00332
Class: Metabolism > Biosynthesis of other secondary metabolites

Carbapenems are broad-spectrum beta-lactam antibiotics, which are often considered as the antibiotics of last resort. A naturally occurring carbapenem, thienamycin, was first discovered in Streptomyces cattleya. This diagram shows how a simple carbapenem, carbapenem-3-carboxylate, is synthesized from malonyl-CoA and pyrroline-5-carboxylate. For structurally complex carbapenems, such as thienamycin, olivanic acid, epi-thienamycin and carbapenems of the OA-6129 group, uncertainty remains about the mechanism and timing for the inversion of the C-5 carbapenam bridgehead, the desaturation of the C-2/C-3 bond and the attachment of the C-2 and C-6 side chains.
